EMBL GEMs Streptomyces auratus AGR0001: Valine, leucine and isoleucine degradation
Organism: Streptomyces auratus AGR0001
5 reactions and 3 genes.
The model file names no subsystems; reactions are grouped by the subsystem or pathway that their identifiers have in BiGG, VMH, KEGG or MetaCyc, so a group may be only a fragment of its pathway.

reaction | equation | compartment | EC | gene rule | PMID
ECOAH12: 3-hydroxyacyl-CoA dehydratase (3-hydroxyisobutyryl-CoA) (mitochondria) | H2O + 2-Methylprop-2-enoyl-CoA => (S)-3-Hydroxyisobutyryl-CoA | cytosol | 4.2.1.17 | - | -
ECOAH9ir: 2 Methylprop 2 enoyl CoA  2 Methylbut 2 enoyl CoA | H2O + Trans-2-Methylbut-2-enoyl-CoA <=> (S)-3-Hydroxy-2-methylbutyryl-CoA | cytosol | 4.2.1.17 | WP_006603531.1 | -
HACD9: 3 hydroxyacyl CoA dehydrogenase  2 Methylacetoacetyl CoA | NAD+ + (S)-3-Hydroxy-2-methylbutyryl-CoA <=> H+ + NADH + 2-Methyl-3-acetoacetyl-CoA | cytosol | 1.1.1.35 | - | -
MACCOAT: 2-Methylacetyl-CoA thiolase | CoA + 2-Methyl-3-acetoacetyl-CoA => Acetyl-CoA + Propanoyl-CoA | cytosol | 2.3.1.9 | WP_006605174.1 or WP_006605909.1 | -
OIVD3: 2-oxoisovalerate dehydrogenase (acylating; 3-methyl-2-oxopentanoate) | (S)-3-Methyl-2-oxopentanoate + CoA + NAD+ => CO2 + NADH + 2-Methylbutanoyl-CoA | cytosol | 1.2.1.25 | - | -

Genes: WP_006603531.1, WP_006605174.1, WP_006605909.1